Lipoprotein biosynthesis (N-acyl transfer) in Roseateles saccharophilus

Class: Protein modification. Proteins placed by automatic annotation (unreviewed entries).

Member: apolipoprotein N-acyltransferase (EC 2.3.1.269). Genes: lnt (EV671_100653, A0A4R3V7M7)
  N-terminal S-1,2-diacyl-sn-glyceryl-L-cysteinyl-[lipoprotein] + a glycerophospholipid = N-acyl-S-1,2-diacyl-sn-glyceryl-L-cysteinyl-[lipoprotein] + a 2-acyl-sn-glycero-3-phospholipid + H(+) [RHEA:48228]
